Polypeptide chain elongation in Falsochrobactrum ovis

Class: Protein biosynthesis. Proteins placed by automatic annotation (unreviewed entries).

Other members. Genes: efp (C7374_10452, A0A364JVS1)
